Organism: Rickettsia monacensis. Proteins placed by automatic annotation (unreviewed entries).

Sub-pathway: 5-aminolevulinate from glycine
Step 1 of 1: 5-aminolevulinate synthase (EC 2.3.1.37). Genes: hemA (RMONA_01440, A0A0B7J188)
  succinyl-CoA + glycine + H(+) = 5-aminolevulinate + CO2 + CoA [RHEA:12921]

Sub-pathway: coproporphyrinogen-III from 5-aminolevulinate
Step 1 of 4: porphobilinogen synthase (EC 4.2.1.24). Genes: hemB (RMONA_07160, A0A0B7J661)
  2 5-aminolevulinate = porphobilinogen + 2 H2O + H(+) [RHEA:24064]
Step 2 of 4: hydroxymethylbilane synthase (EC 2.5.1.61). Genes: hemC (RMONA_04970, A0A0B7J500)
  4 porphobilinogen + H2O = hydroxymethylbilane + 4 NH4(+) [RHEA:13185]
Step 4 of 4: uroporphyrinogen decarboxylase (EC 4.1.1.37). Genes: hemE (RMONA_02175, A0A0B7J371)
  uroporphyrinogen III + 4 H(+) = coproporphyrinogen III + 4 CO2 [RHEA:19865]

Sub-pathway: protoporphyrinogen-IX from coproporphyrinogen-III (O2 route)
Step 1 of 1: coproporphyrinogen oxidase (EC 1.3.3.3). Genes: hemF (RMONA_02650, A0A0B7J3Q5)
  coproporphyrinogen III + O2 + 2 H(+) = protoporphyrinogen IX + 2 CO2 + 2 H2O [RHEA:18257]

Sub-pathway: protoporphyrin-IX from protoporphyrinogen-IX
Step 1 of 1. Genes: RMONA_02165 (A0A0B7IYH2)
  protoporphyrinogen IX + 3 A = protoporphyrin IX + 3 AH2 [RHEA:62000]

Pathway: protoporphyrin-IX biosynthesis (porphyrin-containing compound metabolism) in Rickettsia monacensis.
